16S rRNA modification in Chromobacterium violaceum ATCC 12472

Genome GCF_000007705.1 (Betaproteobacteria); 11 of 16 orthologous groups present.

- RsmA, 16S rRNA A1518 and A1519 N6-dimethyltransferase RsmA/KsgA/DIM1 (COG0030; EC 2.1.1.182): CV_RS00550 (WP_011133676.1, 262 aa)
  adenosine(1518)/adenosine(1519) in 16S rRNA + 4 S-adenosyl-L-methionine = N(6)-dimethyladenosine(1518)/N(6)-dimethyladenosine(1519) in 16S rRNA + 4 S-adenosyl-L-homocysteine + 4 H(+)
- RsmB, 16S rRNA C967 or C1407 C5-methylase, RsmB/RsmF family (COG0144; EC 2.1.1.176): CV_RS17910 (WP_198404105.1, 417 aa), CV_RS21165 (WP_011137808.1, 416 aa)
  cytidine(967) in 16S rRNA + S-adenosyl-L-methionine = 5-methylcytidine(967) in 16S rRNA + S-adenosyl-L-homocysteine + H(+)
- RsmD, 16S rRNA G966 N2-methylase RsmD (COG0742; EC 2.1.1.171): CV_RS20835 (WP_011137748.1, 184 aa)
  guanosine(966) in 16S rRNA + S-adenosyl-L-methionine = N(2)-methylguanosine(966) in 16S rRNA + S-adenosyl-L-homocysteine + H(+)
- RsmE, 16S rRNA U1498 N3-methylase RsmE (COG1385; EC 2.1.1.193): CV_RS01760 (WP_011133922.1, 241 aa)
  uridine(1498) in 16S rRNA + S-adenosyl-L-methionine = N(3)-methyluridine(1498) in 16S rRNA + S-adenosyl-L-homocysteine + H(+)
- RsmG, 16S rRNA G527 N7-methylase RsmG (COG0357; EC 2.1.1.170): CV_RS03220 (WP_011134217.1, 209 aa)
  guanosine(527) in 16S rRNA + S-adenosyl-L-methionine = N(7)-methylguanosine(527) in 16S rRNA + S-adenosyl-L-homocysteine
- RmsH, 16S rRNA C1402 N4-methylase RsmH (COG0275; EC 2.1.1.199): CV_RS21595 (WP_011137897.1, 320 aa)
  cytidine(1402) in 16S rRNA + S-adenosyl-L-methionine = N(4)-methylcytidine(1402) in 16S rRNA + S-adenosyl-L-homocysteine + H(+)
- RsmI, 16S rRNA C1402 (ribose-2'-O) methylase RsmI (COG0313; EC 2.1.1.198): CV_RS16875 (WP_011136968.1, 234 aa), CV_RS24025 (WP_043595381.1, 276 aa)
  cytidine(1402) in 16S rRNA + S-adenosyl-L-methionine = 2'-O-methylcytidine(1402) in 16S rRNA + S-adenosyl-L-homocysteine + H(+)
- RimM, 16S rRNA maturation factor RimM (COG0806): CV_RS18180 (WP_011137221.1, 169 aa)
- RsuA, 16S rRNA U516 or 23S rRNA U2605 pseudouridylate synthase RsuA (COG1187; EC 5.4.99.19): CV_RS01880 (WP_011133944.1, 234 aa), CV_RS11760 (WP_011135953.1, 242 aa), CV_RS16695 (WP_227590097.1, 349 aa), CV_RS18125 (WP_043596675.1, 225 aa), CV_RS20530 (WP_011137693.1, 233 aa)
  uridine(516) in 16S rRNA = pseudouridine(516) in 16S rRNA
- YbeY, 16S rRNA maturation RNase YbeY (COG0319): CV_RS20565 (WP_011137699.1, 168 aa)
- RlmE, 16S rRNA U1369 methylase RlmE/FtsJ (COG0293): CV_RS18800 (WP_011137345.1, 205 aa)
Not found in this genome: RsmC (COG2813), IMP4 (COG2136), Nop10 (COG2260), Tsr3 (COG2042), GAR1 (COG3277)
